Organism: Rattus norvegicus (translated from human by orthology)
Evidence: text mining, prediction, high-throughput screens or automatic expansion of pathway diagrams; not curated as such by hand

Text-mined or predicted regulation:
Phosphorylation at Ser26 by Csnk1e [KEA; PMID 17570479]

Target: Smn1
Identifier: O35876
Protein name: Survival motor neuron protein